Organism: Astyanax mexicanus. Proteins placed by automatic annotation (unreviewed entries).

Member: 17beta-estradiol 17-dehydrogenase (EC 1.1.1.62). Genes: ENSAMXG00000017757.2 (W5LEN1)
  17beta-estradiol + NADP(+) = estrone + NADPH + H(+) [RHEA:24616]
  17beta-estradiol + NAD(+) = estrone + NADH + H(+) [RHEA:24612]

Pathway: estrogen biosynthesis (steroid biosynthesis) in Astyanax mexicanus.
